Viral life cycle - HIV-1 - Natronomonas pharaonis
KEGG pathway nph03250
Organism: Natronomonas pharaonis (Prokaryotes > Archaea > Methanobacteriota > Natronomonas)
Derived from the reference map by orthology, which does not show that the pathway is active here.
Class: Genetic Information Processing > Information processing in viruses

[Genes]
ppiA (NP_3056A): peptidyl-prolyl cis-trans isomerase A (cyclophilin A) [K03767; EC 5.2.1.8]
spt4 (NP_5078A): transcription elongation factor SPT4 [K15171]
spt5 (NP_0814A): transcription elongation factor SPT5 [K15172]
